MapMan bin: Protein translocation > chloroplast > thylakoid membrane SRP insertion system > TIC-to-SRP handover factor (LTD)
Species: Gossypium hirsutum
Database: MapMan bin assignment (PLAZA 5.0)
Identifier: 23.1.7.1
Parent bin: Protein translocation > chloroplast > thylakoid membrane SRP insertion system

Genes assigned to this bin (4):
- Gohir.D05G366500
- Gohir.D01G064800
- Gohir.A01G077300
- Gohir.A04G019300
